Ubiquinone and other terpenoid-quinone biosynthesis - Dendrobates tinctorius (dyeing poison frog)
KEGG pathway dtc00130
Organism: Dendrobates tinctorius (dyeing poison frog) (Eukaryotes > Animals > Amphibians > Anura)
The steps and any description are KEGG's general ones. This genome's genes are matched to them by orthology.
Class: Metabolism > Metabolism of cofactors and vitamins

Ubiquinone biosynthesis, eukaryotes, 4-hydroxybenzoate + polyprenyl-PP => ubiquinone (module M00128, partly present):
Step 1: 4-Hydroxybenzoate + all-trans-Polyprenyl diphosphate => 4-Hydroxy-3-polyprenylbenzoate. all-trans-Polyprenyl diphosphate + 4-Hydroxybenzoate <=> 4-Hydroxy-3-polyprenylbenzoate + Diphosphate (R05000, EC 2.5.1.39). Catalysed by 4-hydroxybenzoate polyprenyltransferase: COQ2 (141046681).
Step 2: 4-Hydroxy-3-polyprenylbenzoate => 3,4-Dihydroxy-5-polyprenylbenzoate. 4-Hydroxy-3-polyprenylbenzoate + 2 Reduced [2Fe-2S] ferredoxin + Oxygen + 2 H+ <=> 3,4-Dihydroxy-5-polyprenylbenzoate + 2 Oxidized [2Fe-2S] ferredoxin + H2O (R08770, EC 1.14.15.45). Catalysed by 4-hydroxy-3-polyprenylbenzoate 5-hydroxylase / 2-methoxy-6-polyprenylphenol 4-hydroxylase: COQ6 (141098728).
Step 3: 3,4-Dihydroxy-5-polyprenylbenzoate => 3-Methoxy-4-hydroxy-5-polyprenylbenzoate. 3,4-Dihydroxy-5-polyprenylbenzoate + S-Adenosyl-L-methionine <=> 3-Methoxy-4-hydroxy-5-polyprenylbenzoate + S-Adenosyl-L-homocysteine (R08771, EC 2.1.1.114). Catalysed by polyprenyldihydroxybenzoate methyltransferase / 3-demethylubiquinol 3-O-methyltransferase: COQ3 (141100833).
Step 4: 3-Methoxy-4-hydroxy-5-polyprenylbenzoate => 2-Polyprenyl-6-methoxyphenol. Reaction R08772. No gene is listed for this step.
Step 5: 2-Polyprenyl-6-methoxyphenol => 2-Methoxy-6-all-trans-polyprenyl-1,4-benzoquinol. 2-Polyprenyl-6-methoxyphenol + 2 Reduced [2Fe-2S] ferredoxin + Oxygen + 2 H+ <=> 2-Methoxy-6-all-trans-polyprenyl-1,4-benzoquinol + 2 Oxidized [2Fe-2S] ferredoxin + H2O (R13426, EC 1.14.15.46). Catalysed by 4-hydroxy-3-polyprenylbenzoate 5-hydroxylase / 2-methoxy-6-polyprenylphenol 4-hydroxylase: COQ6.
Step 6: 2-Methoxy-6-all-trans-polyprenyl-1,4-benzoquinol => 5-Methoxy-2-methyl-3-(all-trans-polyprenyl)benzene-1,4-diol. S-Adenosyl-L-methionine + 2-Methoxy-6-all-trans-polyprenyl-1,4-benzoquinol <=> S-Adenosyl-L-homocysteine + 5-Methoxy-2-methyl-3-(all-trans-polyprenyl)benzene-1,4-diol (R09737, EC 2.1.1.201). Catalysed by 2-methoxy-6-polyprenyl-1,4-benzoquinol methylase: COQ5 (141096245).
Step 7: 5-Methoxy-2-methyl-3-(all-trans-polyprenyl)benzene-1,4-diol <=> 2-Polyprenyl-3-methyl-6-methoxy-1,4-benzoquinone. Reaction R13456. No gene is listed for this step.
Step 8: 2-Polyprenyl-3-methyl-6-methoxy-1,4-benzoquinone => 2-Polyprenyl-3-methyl-5-hydroxy-6-methoxy-1,4-benzoquinone. 2-Polyprenyl-3-methyl-6-methoxy-1,4-benzoquinone + NADH + Oxygen <=> 2-Polyprenyl-3-methyl-5-hydroxy-6-methoxy-1,4-benzoquinone + NAD+ + H2O (R13408, EC 1.14.13.253). Catalysed by 3-demethoxyubiquinone 3-hydroxylase (NADH): COQ7 (141047713).
Step 9: 2-Polyprenyl-3-methyl-5-hydroxy-6-methoxy-1,4-benzoquinone <=> Ubiquinone. 2-Polyprenyl-3-methyl-5-hydroxy-6-methoxy-1,4-benzoquinone + S-Adenosyl-L-methionine <=> Ubiquinone + S-Adenosyl-L-homocysteine (R08781, EC 2.1.1.64). Catalysed by polyprenyldihydroxybenzoate methyltransferase / 3-demethylubiquinol 3-O-methyltransferase: COQ3.

Further reactions:
  Phylloquinol => Vitamin K1 epoxide. Gla protein + Vitamin K1 epoxide + H2O <=> Gla protein precursor + Phylloquinol + CO2 + Oxygen (R05144, EC 4.1.1.90). Catalysed by vitamin K-dependent gamma-carboxylase: GGCX (141100243).
  Vitamin K1 epoxide => Phylloquinone. Phylloquinone + Oxidized dithiothreitol + H2O <=> Vitamin K1 epoxide + Dithiothreitol (R03511, EC 1.17.4.4). Catalysed by vitamin-K-epoxide reductase (warfarin-sensitive): 141050834, VKORC1L1 (141069406).
  Phylloquinone => Phylloquinol. Phylloquinone + NADH + H+ <=> Phylloquinol + NAD+ (R03816, EC 1.6.5.2). Catalysed by NAD(P)H dehydrogenase (quinone): NQO1 (141097260), 141097278.
  Menaquinol => 2,3-Epoxymenaquinone. 2,3-Epoxymenaquinone + Gla protein + H2O <=> Menaquinol + Gla protein precursor + CO2 + Oxygen (R09991, EC 4.1.1.90). Catalysed by vitamin K-dependent gamma-carboxylase: GGCX.
  2,3-Epoxymenaquinone => Menaquinone. 2,3-Epoxymenaquinone + Dithiothreitol <=> Menaquinone + Oxidized dithiothreitol + H2O (R09992, EC 1.17.4.4). Catalysed by vitamin-K-epoxide reductase (warfarin-sensitive): 141050834, VKORC1L1.
  Menaquinone => Menaquinol. Menaquinone + H+ + NADH <=> Menaquinol + NAD+ (R02964, EC 1.6.5.2). Catalysed by NAD(P)H dehydrogenase (quinone): NQO1, 141097278.
  L-Tyrosine => 3-(4-Hydroxyphenyl)pyruvate. L-Tyrosine + 2-Oxoglutarate <=> 3-(4-Hydroxyphenyl)pyruvate + L-Glutamate (R00734, EC 2.6.1.5). Catalysed by tyrosine aminotransferase: TAT (141097575).
  3-(4-Hydroxyphenyl)pyruvate => Homogentisate. 3-(4-Hydroxyphenyl)pyruvate + Oxygen <=> Homogentisate + CO2 (R02521, EC 1.13.11.27). Catalysed by 4-hydroxyphenylpyruvate dioxygenase: HPD (141098327).
  2-Hexaprenyl-3-methyl-5-hydroxy-6-methoxy-1,4-benzoquinone => Ubiquinone. 2-Hexaprenyl-3-methyl-5-hydroxy-6-methoxy-1,4-benzoquinone + S-Adenosyl-L-methionine <=> Ubiquinone-6 + S-Adenosyl-L-homocysteine (R02175, EC 2.1.1.64). Catalysed by polyprenyldihydroxybenzoate methyltransferase / 3-demethylubiquinol 3-O-methyltransferase: COQ3.
  S-Adenosyl-L-methionine + 3-Demethylubiquinone-9 <=> S-Adenosyl-L-homocysteine + Ubiquinone-9 (R07235, EC 2.1.1.64). Catalysed by polyprenyldihydroxybenzoate methyltransferase / 3-demethylubiquinol 3-O-methyltransferase: COQ3.
  2-Polyprenyl-6-methoxyphenol + Oxygen <=> 2-Polyprenyl-6-methoxy-1,4-benzoquinone + H2O (R08773, EC 1.14.13.-). Catalysed by 4-hydroxy-3-polyprenylbenzoate 5-hydroxylase / 2-methoxy-6-polyprenylphenol 4-hydroxylase: COQ6.
  2-Polyprenyl-6-methoxy-1,4-benzoquinone + S-Adenosyl-L-methionine <=> 2-Polyprenyl-3-methyl-6-methoxy-1,4-benzoquinone + S-Adenosyl-L-homocysteine (R08774). Catalysed by 2-methoxy-6-polyprenyl-1,4-benzoquinol methylase: COQ5.
